Organism: Arenibacter troitsensis. Proteins placed by automatic annotation (unreviewed entries).

Sub-pathway: malonyl-CoA from acetyl-CoA
Step 1 of 1: biotin carboxylase (EC 6.3.4.14). Genes: SAMN03080602_02403 (A0A1X7K015)
  N(6)-biotinyl-L-lysyl-[protein] + hydrogencarbonate + ATP = N(6)-carboxybiotinyl-L-lysyl-[protein] + ADP + phosphate + H(+) [RHEA:13501]
Step 1 of 1: acetyl-CoA carboxytransferase (EC 2.1.3.15). Genes: accD (SAMN03080602_00326, A0A1X7I2B6), accA (SAMN03080602_04146, A0A1X7LF82)
  N(6)-carboxybiotinyl-L-lysyl-[protein] + acetyl-CoA = N(6)-biotinyl-L-lysyl-[protein] + malonyl-CoA [RHEA:54728]

Not placed at a step:
Other members. Genes: SAMN03080602_02650 (A0A1X7K9M2)

Pathway: malonyl-CoA biosynthesis (lipid metabolism) in Arenibacter troitsensis.
